AGORA2 Eubacterium infirmum F0142: Methionine and cysteine metabolism
Organism: Eubacterium infirmum F0142
10 reactions and 6 genes.

- O-Acetyl-L-homoserine + Hydrogen sulfide → Acetate + H+ + L-homocysteine in the cytosol. O-acetylhomoserine (thiol)-lyase (EC 2.5.1.49), encoded by HMPREF0380_RS03870.
- O-Acetyl-L-homoserine + Reduced thioredoxin + thiosulfate(2-) ⇌ Acetate + H+ + L-homocysteine + Sulfite + Oxidized thioredoxin in the cytosol. O-Acetyl-L-homoserine acetate-lyase (EC 2.5.1.49), encoded by HMPREF0380_RS03870.
- O-Acetyl-L-serine + Reduced thioredoxin + thiosulfate(2-) ⇌ Acetate + L-cysteine + H+ + Sulfite + Oxidized thioredoxin in the cytosol. cysteine synthase (Thiosulfate) (EC 2.5.1.47), encoded by HMPREF0380_RS02100.
- L-Methionine Sulfoxide + Reduced thioredoxin ⇌ H2O + L-methionine + Oxidized thioredoxin in the cytosol. L-methionine-S-oxide reductase, reversible (EC 1.8.4.13, 1.8.4.14), encoded by HMPREF0380_RS08000.
- ATP + H2O + L-methionine → S-Adenosyl-L-methionine + phosphate + Diphosphate in the cytosol. Methionine Adenosyltransferase (EC 2.5.1.6), encoded by HMPREF0380_RS07675.
- L-homoserine + Succinyl-CoA → CoA + O-Succinyl-L-homoserine in the cytosol. homoserine O-succinyltransferase (EC 2.3.1.46), encoded by HMPREF0380_RS03225.
- Hydrogen sulfide + O-Succinyl-L-homoserine → H+ + L-homocysteine + Succinate in the cytosol. O-succinylhomoserine lyase (H2S), irreversible (EC 4.2.99.9), encoded by HMPREF0380_RS03870.
- S-Ribosyl-L-homocysteine → 4,5-dihydroxy-2,3-pentanedione + L-homocysteine in the cytosol. S-ribosylhomocysteine cleavage enzyme (EC 4.4.1.21), no gene assigned.
- Acetyl-CoA + L-serine → O-Acetyl-L-serine + CoA in the cytosol. Serine acetyltransferase (EC 2.3.1.30), encoded by HMPREF0380_RS00575.
- O-Acetyl-L-serine + Hydrogen sulfide → Acetate + L-cysteine + H+ in the cytosol. cysteine synthase (EC 2.5.1.47), encoded by HMPREF0380_RS02100.